Organism: Paraoerskovia marina. Proteins placed by automatic annotation (unreviewed entries).

Sub-pathway: CoA from (R)-pantothenate
Step 1 of 5: pantothenate kinase (EC 2.7.1.33). Genes: coaA (SAMN04489860_2420, A0A1H1V883)
  (R)-pantothenate + ATP = (R)-4'-phosphopantothenate + ADP + H(+) [RHEA:16373]
Step 3 of 5: phosphopantothenoylcysteine decarboxylase (EC 4.1.1.36); phosphopantothenate--cysteine ligase (CTP) (EC 6.3.2.5). Genes: coaBC (SAMN04489860_1707, A0A1H1SS81)
  N-[(R)-4-phosphopantothenoyl]-L-cysteine + H(+) = (R)-4'-phosphopantetheine + CO2 [RHEA:16793]
  (R)-4'-phosphopantothenate + L-cysteine + CTP = N-[(R)-4-phosphopantothenoyl]-L-cysteine + CMP + diphosphate + H(+) [RHEA:19397]
Step 4 of 5: pantetheine-phosphate adenylyltransferase (EC 2.7.7.3). Genes: coaD (SAMN04489860_1381, A0A1H1RKF2)
  (R)-4'-phosphopantetheine + ATP + H(+) = 3'-dephospho-CoA + diphosphate [RHEA:19801]
Step 5 of 5: dephospho-CoA kinase (EC 2.7.1.24). Genes: coaE (SAMN04489860_1809, A0A1H1T5H5)
  3'-dephospho-CoA + ATP = ADP + CoA + H(+) [RHEA:18245]

Pathway: coenzyme A biosynthesis (cofactor biosynthesis) in Paraoerskovia marina.
